Organism: Beta vulgaris
Source: MapMan bin assignment (PLAZA 5.0)

P-aminobenzoate biosynthesis (2):
EL10Ac5g12961, EL10Ac2g04056

Pterin biosynthesis (8):
EL10Ac4g09084, EL10Ac6g13981, EL10Ac7g17933, EL10Ac5g11651, EL10Ac8g19985, EL10Ac6g13228, EL10Ac7g16270, EL10Ac6g14527

Bifunctional dihydropterin diphosphokinase and dihydropteroate synthase (1):
EL10Ac6g15018

Dihydrofolate synthetase (1):
EL10Ac3g05347

Dihydrofolate reductase (4):
EL10Ac1g00632, EL10Ac9g21698, EL10Ac1g00637, EL10Ac1g00634

Folyl-polyglutamate synthetase (2):
EL10Ac2g04684, EL10Ac3g07165

(THF) interconversions (8):
EL10Ac2g02394 EL10Ac1g01586 EL10Ac7g16021 EL10Ac1g02237 EL10Ac3g06195 EL10Ac1g00527 EL10Ac5g10876 EL10Ac4g10337

Gamma-glutamyl hydrolase (1):
EL10Ac4g08383

Deformylase (1):
EL10Ac5g12379

MapMan bin: Coenzyme metabolism > tetrahydrofolate metabolism
Identifier: 7.5
Parent bin: Coenzyme metabolism
Child terms with annotated genes: Coenzyme metabolism > tetrahydrofolate metabolism > p-aminobenzoate biosynthesis (2); Coenzyme metabolism > tetrahydrofolate metabolism > pterin biosynthesis (8); Coenzyme metabolism > tetrahydrofolate metabolism > bifunctional dihydropterin diphosphokinase and dihydropteroate synthase (1); Coenzyme metabolism > tetrahydrofolate metabolism > dihydrofolate synthetase (1); Coenzyme metabolism > tetrahydrofolate metabolism > dihydrofolate reductase (4); Coenzyme metabolism > tetrahydrofolate metabolism > folyl-polyglutamate synthetase (2); Coenzyme metabolism > tetrahydrofolate metabolism > tetrahydrofolate (THF) interconversions (8); Coenzyme metabolism > tetrahydrofolate metabolism > gamma-glutamyl hydrolase (GGH) (1); Coenzyme metabolism > tetrahydrofolate metabolism > tetrahydrofolate deformylase (PURU) (1)
